MapMan bin: DNA damage response > nucleotide excision repair (NER) > multi-functional TFIIh complex > core module > subunit XPD
Species: Panicum hallii
Database: MapMan bin assignment (PLAZA 5.0)
Identifier: 14.6.3.2.1
Parent bin: DNA damage response > nucleotide excision repair (NER) > multi-functional TFIIh complex > core module

Genes assigned to this bin (1):
- Pahal.3G115800
